L-methionine biosynthesis via de novo pathway in Spirosoma oryzae

Class: Amino-acid biosynthesis. Proteins placed by automatic annotation (unreviewed entries).

Sub-pathway: L-homocysteine from O-succinyl-L-homoserine
Step 1 of 1. Genes: metZ (CLV58_11366, A0A2T0SRA9)
  O-succinyl-L-homoserine + hydrogen sulfide = L-homocysteine + succinate [RHEA:27826]

Sub-pathway: L-homoserine from L-aspartate
Step 1 of 3: aspartate kinase (EC 2.7.2.4). Genes: CLV58_12168 (A0A2T0SGM9), CLV58_11246 (A0A2T0SST0)
  L-aspartate + ATP = 4-phospho-L-aspartate + ADP [RHEA:23776]
Step 1 of 3: aspartate kinase (EC 2.7.2.4); homoserine dehydrogenase (EC 1.1.1.3). Genes: CLV58_12664 (A0A2T0S789)
  L-aspartate + ATP = 4-phospho-L-aspartate + ADP [RHEA:23776]
  L-homoserine + NAD(+) = L-aspartate 4-semialdehyde + NADH + H(+) [RHEA:15757]
  L-homoserine + NADP(+) = L-aspartate 4-semialdehyde + NADPH + H(+) [RHEA:15761]
Step 2 of 3: aspartate-semialdehyde dehydrogenase (EC 1.2.1.11). Genes: asd (CLV58_102208, A0A2T0TIK8)
  L-aspartate 4-semialdehyde + phosphate + NADP(+) = 4-phospho-L-aspartate + NADPH + H(+) [RHEA:24284]

Sub-pathway: L-methionine from L-homocysteine (MetH route)
Step 1 of 1: methionine synthase (EC 2.1.1.13). Genes: CLV58_105230 (A0A2T0T8N8)
  (6S)-5-methyl-5,6,7,8-tetrahydrofolate + L-homocysteine = (6S)-5,6,7,8-tetrahydrofolate + L-methionine [RHEA:11172]

Sub-pathway: O-acetyl-L-homoserine from L-homoserine
Step 1 of 1: homoserine O-acetyltransferase (EC 2.3.1.31). Genes: metXA (CLV58_11687, A0A2T0SMT7)
  L-homoserine + acetyl-CoA = O-acetyl-L-homoserine + CoA [RHEA:13701]
